A KEGG organism pathway
Organism: Lodderomyces beijingensis (Eukaryotes > Fungi > Ascomycetes > Pichiomycetes)
Genes are placed on KEGG's reference pathway by orthology. The organism may not use every step.

Reaction sequence 1:
1) Propanoyl-CoA <=> Propenoyl-CoA. Propanoyl-CoA + Oxygen <=> Propenoyl-CoA + Hydrogen peroxide (R12356, EC 1.3.3.6). Catalysed by acyl-CoA oxidase: POX1-3 (92208461), PXP2 (92208469).
2) Propenoyl-CoA <=> 3-Hydroxypropionyl-CoA. 3-Hydroxypropionyl-CoA <=> Propenoyl-CoA + H2O (R03045, EC 4.2.1.-). Catalysed by multifunctional beta-oxidation protein: FOX2 (92207415).
3) 3-Hydroxypropionyl-CoA <=> 3-Hydroxypropanoate. 3-Hydroxypropanoate + CoA <=> 3-Hydroxypropionyl-CoA + H2O (R03158, EC 3.1.2.4). Catalysed by 3-hydroxyisobutyryl-CoA hydrolase: EHD3 (92208064).
4) 3-Hydroxypropanoate <=> 3-Oxopropanoate. 3-Hydroxypropanoate + NAD+ <=> 3-Oxopropanoate + NADH + H+ (R01608, EC 1.1.1.59). Catalysed by 3-hydroxyisobutyrate/3-hydroxypropionate dehydrogenase: HPD1 (92209367).
5) 3-Oxopropanoate => Acetyl-CoA. 3-Oxopropanoate + CoA + NAD+ <=> Acetyl-CoA + CO2 + NADH + H+ (R00705, EC 1.2.1.18, 1.2.1.27). Catalysed by malonate-semialdehyde dehydrogenase (acetylating) / methylmalonate-semialdehyde dehydrogenase: ALD6 (92209196). Alternatively: 3-Oxopropanoate + CoA + NADP+ <=> Acetyl-CoA + CO2 + NADPH + H+ (R00706, EC 1.2.1.18). Catalysed by malonate-semialdehyde dehydrogenase (acetylating) / methylmalonate-semialdehyde dehydrogenase: ALD6.

Further reactions:
- beta-Alanine <=> 3-Oxopropanoate. beta-Alanine + 2-Oxoglutarate <=> 3-Oxopropanoate + L-Glutamate (R00908, EC 2.6.1.19). Catalysed by 4-aminobutyrate aminotransferase / (S)-3-amino-2-methylpropionate transaminase: UGA1 (92209548), UGA11 (92209802).
- beta-Alanine => Pantothenate. ATP + (R)-Pantoate + beta-Alanine <=> AMP + Diphosphate + Pantothenate (R02473, EC 6.3.2.1). Catalysed by pantoate--beta-alanine ligase: PAN6 (92206175).
- L-Aspartate => beta-Alanine. L-Aspartate <=> beta-Alanine + CO2 (R00489, EC 4.1.1.15). Catalysed by glutamate decarboxylase: GAD1 (92205929), LODBEIA_P22580 (92207454).
- Spermine => Spermidine + 3-Aminopropanal. Spermine + Oxygen + H2O <=> Spermidine + 3-Aminopropanal + Hydrogen peroxide (R09076, EC 1.5.3.17). Catalysed by polyamine oxidase: LODBEIA_P50020 (92210198).
- 3-Aminopropanal => beta-Alanine. 3-Aminopropanal + NAD+ + H2O <=> beta-Alanine + NADH + H+ (R00904, EC 1.2.1.3). Catalysed by aldehyde dehydrogenase (NAD+): LODBEIA_P16580 (92206854), LODBEIA_P29670 (92208163), LODBEIA_P44190 (92209615), LODBEIA_P44200 (92209616), LODBEIA_P60760 (92211272).
- 4-Aminobutyraldehyde => 4-Aminobutanoate. 4-Aminobutyraldehyde + NAD+ + H2O <=> 4-Aminobutanoate + NADH + H+ (R02549, EC 1.2.1.3). Catalysed by aldehyde dehydrogenase (NAD+): LODBEIA_P16580, LODBEIA_P29670, LODBEIA_P44190, LODBEIA_P44200, LODBEIA_P60760.
- 1,3-Diaminopropane => 3-Aminopropanal. 1,3-Diaminopropane + Oxygen + H2O <=> 3-Aminopropanal + Ammonia + Hydrogen peroxide (R03139, EC 1.4.3.21). Catalysed by primary-amine oxidase: AMO2 (92207707), AMO1 (92209821).
- Spermidine => 3-Aminopropanal. Spermidine + Oxygen + H2O <=> Putrescine + 3-Aminopropanal + Hydrogen peroxide (R09077, EC 1.5.3.17). Catalysed by polyamine oxidase: LODBEIA_P50020.

This pathway is beta-Alanine metabolism - Lodderomyces beijingensis.
KEGG pathway lbg00410
Class: Metabolism > Metabolism of other amino acids

Modules complete in this genome:
- Malonate semialdehyde pathway, propanoyl-CoA => acetyl-CoA (M00013)
